L-cysteine biosynthesis in Junco hyemalis

Class: Amino-acid biosynthesis. Proteins placed by automatic annotation (unreviewed entries).

Sub-pathway: L-cysteine from L-homocysteine and L-serine
Step 1 of 2: cystathionine beta-synthase (EC 4.2.1.22). Genes: ENSJHYG00000013711.1 (A0A8C5JHN3), ENSJHYG00000013623.1 (A0A8C5JII0)
  L-homocysteine + L-serine = L,L-cystathionine + H2O [RHEA:10112]
